# Protein export - Sulfurovum mangrovi
KEGG pathway smab03060
Organism: Sulfurovum mangrovi (Prokaryotes > Bacteria > Campylobacterota > Sulfurovum)
Projected from a reference pathway through KEGG orthologs, so not all of it need apply to this organism.
Class: Genetic Information Processing > Folding, sorting and degradation

Genes:
  secY (LN246_12445): preprotein translocase subunit SecY [K03076]
  secE (LN246_00765): preprotein translocase subunit SecE [K03073]
  secG (LN246_00275): preprotein translocase subunit SecG [K03075]
  secD (LN246_01780): protein translocase subunit SecD [K03072]
  secD (LN246_14330): protein translocase subunit SecD [K03072]
  secF (LN246_01785): protein translocase subunit SecF [K03074]
  secF (LN246_14335): protein translocase subunit SecF [K03074]
  yajC (LN246_01775): preprotein translocase subunit YajC [K03210]
  yajC (LN246_14325): preprotein translocase subunit YajC [K03210]
  yidC (LN246_09190): membrane protein insertase YidC [K03217]
  secA (LN246_09520): preprotein translocase subunit SecA [K03070; EC 7.4.2.8]
  ffh (LN246_01625): signal recognition particle protein [K03106; EC 3.6.5.4]
  ftsY (LN246_03515): signal recognition particle-docking protein FtsY [K03110]
  LN246_11890: twin-arginine translocase TatA/TatE family subunit [K03116]
  tatB (LN246_02260): Sec-independent protein translocase protein TatB [K03117]
  tatB (LN246_14890): Sec-independent protein translocase protein TatB [K03117]
  tatC (LN246_02255): twin-arginine translocase subunit TatC [K03118]
  lepB (LN246_05660): signal peptidase I [K03100; EC 3.4.21.89]
  lspA (LN246_00395): signal peptidase II [K03101; EC 3.4.23.36]
